One subsystem of EMBL GEMs Caldicellulosiruptor bescii DSM 6725, a genome-scale metabolic model of Caldicellulosiruptor bescii DSM 6725: 30 reactions and 7 genes.
The model file names no subsystems; reactions are grouped by the subsystem or pathway that their identifiers have in BiGG, VMH, KEGG or MetaCyc, so a group may be only a fragment of its pathway.

1. 4 aminobutyrate reversible transport in via proton symport
   4-Aminobutanoate [extracellular space] + H+ [extracellular space] <-> 4-Aminobutanoate [cytosol] + H+ [cytosol]

2. Acetaldehyde reversible transport
   Acetaldehyde [extracellular space] <-> Acetaldehyde [cytosol]
   Genes: none (spontaneous)

3. D arabinose reversible transport
   D Arabinose [extracellular space] <-> D Arabinose [cytosol]

4. Benzoate transport (diffusion)
   Benzoate [extracellular space] <-> Benzoate [cytosol]
   Genes: none (spontaneous)

5. Lysine/Cadaverine antiporter
   1,5-Diaminopentane [cytosol] + H+ [extracellular space] + L-Lysine [extracellular space] -> H+ [cytosol] + L-Lysine [cytosol] + 1,5-Diaminopentane [extracellular space]

6. CO2 transporter via diffusion
   CO2 [extracellular space] <-> CO2 [cytosol]
   Genes: none (spontaneous)

7. Deoxyadenosine transport in via proton symport
   Deoxyadenosine [extracellular space] + H+ [extracellular space] -> Deoxyadenosine [cytosol] + H+ [cytosol]

8. Deoxycytidine transport in via proton symport
   Deoxycytidine [extracellular space] + H+ [extracellular space] -> Deoxycytidine [cytosol] + H+ [cytosol]

9. D lactate transport via proton symport
   H+ [extracellular space] + D-Lactate [extracellular space] <-> H+ [cytosol] + D-Lactate [cytosol]
   Genes: ATHE_RS11860 [WP_015908679_1]

10. Ethanolamine transport via diffusion  extracellular
   Ethanolamine [extracellular space] <-> Ethanolamine [cytosol]

11. L-fucose transport via proton symport
   L-Fucose [extracellular space] + H+ [extracellular space] <-> L-Fucose [cytosol] + H+ [cytosol]

12. Glycolate transport via proton symport, reversible
   Glycolate [extracellular space] + H+ [extracellular space] <-> Glycolate [cytosol] + H+ [cytosol]
   Genes: ATHE_RS11860 [WP_015908679_1]

13. Guanine reversible transport via proton symport
   Guanine [extracellular space] + H+ [extracellular space] -> Guanine [cytosol] + H+ [cytosol]
   Genes: ATHE_RS07245 [WP_015907912_1]

14. H2O transport via diffusion
   H2O [extracellular space] <-> H2O [cytosol]
   Genes: none (spontaneous)

15. H2St
   Hydrogen sulfide [extracellular space] <-> Hydrogen sulfide [cytosol]
   Genes: none (spontaneous)

16. Hypoxanthine reversible transport via proton symport
   H+ [extracellular space] + Hypoxanthine [extracellular space] -> H+ [cytosol] + Hypoxanthine [cytosol]
   Genes: ATHE_RS07245 [WP_015907912_1]

17. L-idonate transport via proton symport, reversible, EC 3.6.3
   H+ [extracellular space] + L-Idonate [extracellular space] <-> H+ [cytosol] + L-Idonate [cytosol]
   Genes: ATHE_RS10035 [WP_015908367_1]

18. Potassium reversible transport  via proton symport
   H+ [extracellular space] + Potassium [extracellular space] -> H+ [cytosol] + Potassium [cytosol]
   Genes: ATHE_RS01180 [WP_015906860_1]

19. L lactate reversible transport via proton symport
   H+ [extracellular space] + L-Lactate [extracellular space] <-> H+ [cytosol] + L-Lactate [cytosol]
   Genes: ATHE_RS11860 [WP_015908679_1]

20. Melibiose transport in via symport
   H+ [extracellular space] + Melibiose [extracellular space] -> H+ [cytosol] + Melibiose [cytosol]

21. Methanol diffusion
   Methanol [extracellular space] <-> Methanol [cytosol]

22. Ammonia reversible transport
   Ammonium [extracellular space] <-> Ammonium [cytosol]
   Genes: ATHE_RS10385 [WP_015908423_1] (can also be spontaneous)

23. NO transport (diffusion)
   Nitric oxide [extracellular space] <-> Nitric oxide [cytosol]

24. O2 transport  diffusion
   O2 [extracellular space] <-> O2 [cytosol]
   Genes: none (spontaneous)

25. Phosphate reversible transport via symport
   H+ [extracellular space] + Phosphate [extracellular space] <-> H+ [cytosol] + Phosphate [cytosol]
   Genes: ATHE_RS07405 [WP_015907942_1]

26. Putrescine/ornithine antiporter
   Ornithine [cytosol] + Putrescine [extracellular space] <-> Putrescine [cytosol] + Ornithine [extracellular space]
   Genes: ATHE_RS03455 [WP_041727083_1]

27. Spermidine transport out via proton antiport
   Spermidine [cytosol] + H+ [extracellular space] -> H+ [cytosol] + Spermidine [extracellular space]

28. Urea transport via facilitate diffusion
   Urea [extracellular space] <-> Urea [cytosol]

29. Xanthine reversible transport
   Xanthine [extracellular space] <-> Xanthine [cytosol]

30. Xanthosine transport in via proton symport
   H+ [extracellular space] + Xanthosine [extracellular space] <-> H+ [cytosol] + Xanthosine [cytosol]

Genes: ATHE_RS11860, ATHE_RS07245, ATHE_RS10035, ATHE_RS01180, ATHE_RS10385, ATHE_RS07405, ATHE_RS03455

Subsystem: Transport, extracellular